Pathway: Biosynthesis of siderophore group nonribosomal peptides - Pectobacterium colocasium
KEGG pathway pcoa01053
Organism: Pectobacterium colocasium (Prokaryotes > Bacteria > Enterobacteria > Pectobacterium)
Derived from the reference map by orthology, which does not show that the pathway is active here.
Only part of this genome's gene assignments is listed here.
Class: Metabolism > Metabolism of terpenoids and polyketides

Reactions:
* Chorismate <=> Isochorismate (R01717, EC 5.4.4.2). Catalysed by isochorismate synthase: PJ912_15750.
* 2,3-Dihydroxybenzoate => Enterochelin. 6 ATP + 3 2,3-Dihydroxybenzoate + 3 L-Serine <=> Enterochelin + 6 AMP + 6 Diphosphate (R07644, EC 6.3.2.14). Catalysed by enterobactin synthetase component D / holo-[acyl-carrier protein] synthase: PJ912_15715.
